# Coenzyme metabolism > molybdenum cofactor biosynthesis > molybdopterin biosynthesis > molybdopterin synthase complex > catalytic component CNX6

Organism: Aegilops tauschii
Source: MapMan bin assignment (PLAZA 5.0)

Genes assigned to this bin (1):
- AET5Gv20476200

Identifier: 7.1.2.2.1
Parent bin: Coenzyme metabolism > molybdenum cofactor biosynthesis > molybdopterin biosynthesis > molybdopterin synthase complex
